Lipid metabolism > lipid droplet-associated activities > dehydrogenase (STEROLEOSIN/SLO/HSD)
Durio zibethinus, MapMan bin assignment (PLAZA 5.0)

Identifier: 5.9.4
Parent bin: Lipid metabolism > lipid droplet-associated activities

Genes assigned to this bin (5):
Duzib177G0240, Duzib084G0960, Duzib205G0420, Duzib068G0050, Duzib205G0807
